One subsystem of EMBL GEMs Tetragenococcus muriaticus DSM 15685, a genome-scale metabolic model of Tetragenococcus muriaticus DSM 15685: 61 reactions and 37 genes.
The model file names no subsystems; reactions are grouped by the subsystem or pathway that their identifiers have in BiGG, VMH, KEGG or MetaCyc, so a group may be only a fragment of its pathway.

1. 4-aminobenzoate synthase, EC 4.1.3.38
   4-amino-4-deoxychorismate → 4-Aminobenzoate + H+ + Pyruvate  (cytosol)
   Genes: WP_028790397.1

2. Biotin synthase, EC 2.8.1.6
   Dethiobiotin + 2 Sulfur ⇌ Biotin + Hydrogen sulfide  (cytosol)

3. Dihydrofolate synthase, EC 6.3.2.17
   ATP + Dihydropteroate + L-Glutamate → ADP + 7,8-Dihydrofolate + H+ + Phosphate  (cytosol)
   Genes: WP_028790254.1

4. Dihydrofolate reductase, EC 1.5.1.3
   7,8-Dihydrofolate + H+ + NADPH ⇌ NADP+ + 5,6,7,8-Tetrahydrofolate  (cytosol)
   Genes: WP_028790377.1

5. Glutathione oxidoreductase, EC 1.8.1.7
   Oxidized glutathione + H+ + NADPH ⇌ 2 Reduced glutathione + NADP+  (cytosol)
   Genes: WP_028789543.1 or WP_028790770.1

6. GTP cyclohydrolase I, EC 3.5.4.16
   GTP + H2O → 2-Amino-4-hydroxy-6-(erythro-1,2,3-trihydroxypropyl)dihydropteridine triphosphate + Formate + H+  (cytosol)

7. Dihydroneopterin triphosphate pyrophosphatase, EC 3.6.1.67
   2-Amino-4-hydroxy-6-(erythro-1,2,3-trihydroxypropyl)dihydropteridine triphosphate + H2O → Dihydroneopterin monophosphate + H+ + Diphosphate  (cytosol)
   Genes: WP_028789991.1

8. Dihydroneopterin monophosphate dephosphorylase, EC 3.6.1.-
   Dihydroneopterin monophosphate + H2O → Dihydroneopterin + Phosphate  (cytosol)
   Genes: WP_028789991.1

9. GTP diphosphokinase, EC 2.7.6.5
   ATP + GTP → AMP + Guanosine 3'-diphosphate 5'-triphosphate + H+  (cytosol)
   Genes: WP_028789625.1 or WP_028790366.1

10. Guanosine 3'-diphosphate 5'-triphosphate 3'-diphosphatase, EC 3.1.7.2
   Guanosine 3'-diphosphate 5'-triphosphate + H2O → GTP + Diphosphate  (cytosol)

11. Hydroxyethylthiazole kinase, EC 2.7.1.50
   4-Methyl-5-(2-hydroxyethyl)-thiazole + ATP → 4-Methyl-5-(2-phosphoethyl)-thiazole + ADP + H+  (cytosol)
   Genes: WP_028789558.1

12. Thiamine-phosphate diphosphorylase, EC 2.5.1.3
   2-Methyl-4-amino-5-hydroxymethylpyrimidine diphosphate + 4-Methyl-5-(2-phosphoethyl)-thiazole + H+ → Diphosphate + Thiamin monophosphate  (cytosol)
   Genes: WP_028789556.1 or WP_028789557.1

13. Thiamine-phosphate kinase, EC 2.7.4.16
   ATP + Thiamin monophosphate → ADP + Thiamine diphosphate  (cytosol)

14. Acidphosphatase, EC 3.1.3.2
   2 H2O + Thiamine diphosphate → H+ + 2 Phosphate + Thiamin  (cytosol)

15. Hydroxymethylpyrimidine kinase (ATP), EC 2.7.1.49
   4-Amino-5-hydroxymethyl-2-methylpyrimidine + ATP → 4-Amino-2-methyl-5-phosphomethylpyrimidine + ADP + H+  (cytosol)
   Genes: WP_028789556.1 or WP_028789802.1

16. Phosphomethylpyrimidine kinase, EC 2.7.4.7
   4-Amino-2-methyl-5-phosphomethylpyrimidine + ATP → 2-Methyl-4-amino-5-hydroxymethylpyrimidine diphosphate + ADP  (cytosol)
   Genes: WP_028789556.1 or WP_028789802.1

17. 2-Methyl-4-amino-5-hydroxymethylpyrimidine diphosphatase
   2-Methyl-4-amino-5-hydroxymethylpyrimidine diphosphate + H2O → 4-Amino-2-methyl-5-phosphomethylpyrimidine + H+ + Phosphate  (cytosol)
   Genes: WP_028790536.1

18. Isochorismate synthase, EC 5.4.4.2
   Chorismate ⇌ Isochorismate  (cytosol)

19. Isopentenyl-diphosphate D-isomerase, EC 5.3.3.2
   Isopentenyl diphosphate ⇌ Dimethylallyl diphosphate  (cytosol)
   Genes: WP_028790498.1

20. Dimethylallyltranstransferase, EC 2.5.1.1
   Dimethylallyl diphosphate + Isopentenyl diphosphate → Geranyl diphosphate + Diphosphate  (cytosol)
   Genes: WP_028789980.1

21. Geranyltranstransferase, EC 2.5.1.10
   Geranyl diphosphate + Isopentenyl diphosphate → Farnesyl diphosphate + Diphosphate  (cytosol)
   Genes: WP_028789980.1 or WP_028790175.1

22. Octaprenyl pyrophosphate synthase, EC 2.5.1.90
   Farnesyl diphosphate + 5 Isopentenyl diphosphate → All-trans-Octaprenyl diphosphate + 5 Diphosphate  (cytosol)

23. 1,4-dihydroxy-2-naphthoate octaprenyltransferase, EC 2.5.1.74
   1,4-Dihydroxy-2-naphthoate + H+ + All-trans-Octaprenyl diphosphate → 2-Demethylmenaquinol 8 + CO2 + Diphosphate  (cytosol)

24. S-adenosylmethione:2-demthylmenaquinole methyltransferase (menaquinone 8), EC 2.1.1.163
   2-Demethylmenaquinol 8 + S-Adenosyl-L-methionine → S-Adenosyl-L-homocysteine + H+ + Menaquinol 8  (cytosol)

25. Lipoyl(octanoyl) transferase
   H+ + Octanoyl-ACP (n-C8:0ACP) → Acyl carrier protein + Octanoate (protein bound)  (cytosol)

26. Lipoate synthase
   [4Fe-4S] iron-sulfur cluster + 2 S-Adenosyl-L-methionine + H+ + NAD+ + Octanoate (protein bound) → [2Fe-2S] iron-sulfur cluster + 2 5'-Deoxyadenosine + 2 Fe2+ + Lipoate (protein bound) + 2 L-Methionine + NADH  (cytosol)

27. Biotin synthase
   [2Fe-2S] iron-sulfur cluster + S-Adenosyl-L-methionine + Dethiobiotin → [2Fe-1S] desulfurated iron-sulfur cluster + Biotin + 5'-Deoxyadenosine + H+ + L-Methionine  (cytosol)

28. ISC [2Fe-2S] regeneration
   [2Fe-1S] desulfurated iron-sulfur cluster + IscS with bound sulfur + IscU scaffold protein → 4 H+ + IscS sulfur acceptor protein + IscU with bound [2Fe-2S] cluster  (cytosol)
   Genes: WP_028790353.1 and WP_028790594.1

29. ISC Cysteine desulfuration
   L-Cysteine + IscS sulfur acceptor protein → L-Alanine + IscS with bound sulfur  (cytosol)
   Genes: WP_028790353.1

30. Alanine transaminase
   L-Alanine + Pyridoxal 5'-phosphate → Pyridoxamine 5'-phosphate + Pyruvate  (cytosol)
   Genes: WP_028789896.1

31. Hypothetical enyme, EC 3.1.3.74
   H2O + Pyridoxamine 5'-phosphate → Phosphate + Pyridoxamine  (cytosol)
   Genes: WP_038027565.1

32. Pyridoxamine 5'-phosphate oxidase, EC 1.4.3.5
   H2O + O2 + Pyridoxamine 5'-phosphate → Hydrogen peroxide + Ammonium + Pyridoxal 5'-phosphate  (cytosol)

33. D-alanine transaminase
   D-Alanine + Pyridoxal 5'-phosphate → Pyridoxamine 5'-phosphate + Pyruvate  (cytosol)
   Genes: WP_028789896.1

34. ISC [2Fe-2S] Synthesis II
   FADH2 + 2 Fe2+ + 2 IscS with bound sulfur + IscU with bound [2Fe-2S] cluster → FAD + 6 H+ + 2 IscS sulfur acceptor protein + IscU with two bound [2Fe-2S] clusters  (cytosol)

35. ISC [4Fe-4S] Reduction
   FADH2 + 2 H+ + IscU with two bound [2Fe-2S] clusters → FAD + IscU with bound [4Fe-4S] cluster  (cytosol)
   Genes: WP_028790594.1

36. ISC [4Fe-4S] Transfer
   4 H+ + IscU with bound [4Fe-4S] cluster → [4Fe-4S] iron-sulfur cluster + IscU scaffold protein  (cytosol)

37. 5'-deoxyadenosine nuclosidase
   5'-Deoxyadenosine + H2O → 5'-deoxyribose + Adenine  (cytosol)
   Genes: WP_028790356.1

38. NAD diphosphatase, EC 3.6.1.9
   H2O + NAD+ → AMP + 2 H+ + NMN  (cytosol)
   Genes: WP_028789427.1

39. Nicotinamide-nucleotide adenylyltransferase, EC 2.7.7.18
   ATP + H+ + NMN → NAD+ + Diphosphate  (cytosol)
   Genes: WP_028790797.1

40. Nicotinamide-nucleotide amidase, EC 3.5.1.42
   H2O + NMN → Ammonium + Nicotinate D-ribonucleotide  (cytosol)

41. NAD kinase, EC 2.7.1.23
   ATP + NAD+ → ADP + H+ + NADP+  (cytosol)
   Genes: WP_081675709.1

42. NADP phosphatase, EC 3.1.3.-
   H2O + NADP+ → NAD+ + Phosphate  (cytosol)

43. NAD synthase (nh3), EC 6.3.1.5
   ATP + Deamino-NAD+ + Ammonium → AMP + H+ + NAD+ + Diphosphate  (cytosol)
   Genes: WP_028790530.1

44. Octanoate non-lipoylated apo domain ligase
   ATP + H+ + Octanoate (n-C8:0) → AMP + Octanoate (protein bound) + Diphosphate  (cytosol)
   Genes: WP_028789658.1

45. Pantothenate kinase, EC 2.7.1.33
   ATP + (R)-Pantothenate → D-4'-Phosphopantothenate + ADP + H+  (cytosol)
   Genes: WP_028790606.1

46. Phosphopantothenate-cysteine ligase, EC 6.3.2.5
   D-4'-Phosphopantothenate + CTP + L-Cysteine → N-((R)-4-Phosphopantothenoyl)-L-cysteine + CMP + H+ + Diphosphate  (cytosol)
   Genes: WP_028790545.1 or WP_028790546.1

47. Phosphopantothenoylcysteine decarboxylase, EC 4.1.1.36
   N-((R)-4-Phosphopantothenoyl)-L-cysteine + H+ → CO2 + Pantetheine 4'-phosphate  (cytosol)
   Genes: WP_028790545.1 or WP_028790546.1

48. Pantetheine-phosphate adenylyltransferase, EC 2.7.7.3
   ATP + H+ + Pantetheine 4'-phosphate → Dephospho-CoA + Diphosphate  (cytosol)
   Genes: WP_028789384.1

49. Dephospho-CoA kinase, EC 2.7.1.24
   ATP + Dephospho-CoA → ADP + CoA + H+  (cytosol)
   Genes: WP_028789396.1

50. Pyridoxal kinase, EC 2.7.1.35
   ATP + Pyridoxal → ADP + H+ + Pyridoxal 5'-phosphate  (cytosol)

51. Riboflavin kinase, EC 2.7.1.26
   ATP + Riboflavin → ADP + FMN + H+  (cytosol)
   Genes: WP_028789677.1

52. FMN adenylyltransferase, EC 2.7.7.2
   ATP + FMN + H+ → FAD + Diphosphate  (cytosol)
   Genes: WP_028789677.1

53. FMN reductase, EC 1.5.1.42
   FMN + H+ + NADH → Reduced FMN + NAD+  (cytosol)
   Genes: WP_028790622.1

54. FMN reductase, EC 1.5.1.39
   FMN + H+ + NADPH → Reduced FMN + NADP+  (cytosol)
   Genes: WP_028790622.1

55. O-succinylbenzoate-CoA synthase, EC 4.2.1.113
   2-Succinyl-6-hydroxy-2,4-cyclohexadiene-1-carboxylate → H2O + O-Succinylbenzoate  (cytosol)

56. O-succinylbenzoate-CoA ligase, EC 6.2.1.26
   ATP + CoA + O-Succinylbenzoate → AMP + Diphosphate + O-Succinylbenzoyl-CoA  (cytosol)
   Genes: WP_028790179.1

57. Naphthoate synthase, EC 4.1.3.36
   O-Succinylbenzoyl-CoA → CoA + 1,4-Dihydroxy-2-naphthoate  (cytosol)
   Genes: WP_028790180.1

58. 4-Hydroxy-L-threonine kinase, EC 2.7.1
   4-Hydroxy-L-threonine + ATP → ADP + H+ + O-Phospho-4-hydroxy-L-threonine  (cytosol)

59. 4-Hydroxy-L-threonine synthase, EC 4.2.3.1
   H2O + O-Phospho-4-hydroxy-L-threonine → 4-Hydroxy-L-threonine + Phosphate  (cytosol)
   Genes: WP_028789411.1

60. Pyridoxine 5-phosphate phosphatase, EC 3.1.3.74
   H2O + Pyridoxine 5'-phosphate → Phosphate + Pyridoxine  (cytosol)
   Genes: WP_028790759.1 or WP_038027565.1

61. Pyridoxine kinase, EC 2.7.1.35
   ATP + Pyridoxine → ADP + H+ + Pyridoxine 5'-phosphate  (cytosol)

Subsystem: Cofactor and Prosthetic Group Biosynthesis